L-serine biosynthesis in Cyclobacterium xiamenense

Class: Amino-acid biosynthesis. Proteins placed by automatic annotation (unreviewed entries).

Sub-pathway: L-serine from 3-phospho-D-glycerate
Step 1 of 3: phosphoglycerate dehydrogenase (EC 1.1.1.95); 2-oxoglutarate reductase (EC 1.1.1.399). Genes: SAMN05192553_10495 (A0A1H6Z1A7)
  (2R)-3-phosphoglycerate + NAD(+) = 3-phosphooxypyruvate + NADH + H(+) [RHEA:12641]
  (R)-2-hydroxyglutarate + NAD(+) = 2-oxoglutarate + NADH + H(+) [RHEA:49612]
Step 2 of 3: phosphoserine transaminase (EC 2.6.1.52). Genes: SAMN05192553_102100 (A0A1H6VIK0)
  O-phospho-L-serine + 2-oxoglutarate = 3-phosphooxypyruvate + L-glutamate [RHEA:14329]
  4-(phosphooxy)-L-threonine + 2-oxoglutarate = (R)-3-hydroxy-2-oxo-4-phosphooxybutanoate + L-glutamate [RHEA:16573]
